NAD(+) biosynthesis in Rhynchosporium secalis

Class: Cofactor biosynthesis. Proteins placed by automatic annotation (unreviewed entries).

Sub-pathway: NAD(+) from nicotinamide D-ribonucleotide
Step 1 of 1: nicotinamide-nucleotide adenylyltransferase (EC 2.7.7.1). Genes: RSE6_04288 (A0A1E1M6C3)
  beta-nicotinamide D-ribonucleotide + ATP + H(+) = diphosphate + NAD(+) [RHEA:21360]

Sub-pathway: nicotinate D-ribonucleotide from nicotinate
Step 1 of 1: nicotinate phosphoribosyltransferase (EC 6.3.4.21). Genes: RSE6_10529 (A0A1E1MKN8)
  5-phospho-alpha-D-ribose 1-diphosphate + nicotinate + ATP + H2O = nicotinate beta-D-ribonucleotide + ADP + phosphate + diphosphate [RHEA:36163]

Sub-pathway: quinolinate from L-kynurenine
Step 1 of 3: kynurenine 3-monooxygenase (EC 1.14.13.9). Genes: BNA4 (RSE6_04789, A0A1E1M658)
  L-kynurenine + NADPH + O2 + H(+) = 3-hydroxy-L-kynurenine + NADP(+) + H2O [RHEA:20545]
Step 2 of 3: kynureninase (EC 3.7.1.3). Genes: BNA5 (RSE6_06773, A0A1E1MB95), BNA5 (RSE6_14608, A0A1E1MVN5)
  3-hydroxy-L-kynurenine + H2O = 3-hydroxyanthranilate + L-alanine + H(+) [RHEA:25143]
  L-kynurenine + H2O = anthranilate + L-alanine + H(+) [RHEA:16813]
Step 3 of 3: 3-hydroxyanthranilate 3,4-dioxygenase (EC 1.13.11.6). Genes: BNA1 (RSE6_00073, A0A1E1LUD4)
  3-hydroxyanthranilate + O2 = (2Z,4Z)-2-amino-3-carboxymuconate 6-semialdehyde [RHEA:17953]

Sub-pathway: nicotinate D-ribonucleotide from quinolinate
Step 1 of 1: nicotinate-nucleotide diphosphorylase (carboxylating) (EC 2.4.2.19). Genes: RSE6_10531 (A0A1E1MKQ1)
  nicotinate beta-D-ribonucleotide + CO2 + diphosphate = quinolinate + 5-phospho-alpha-D-ribose 1-diphosphate + 2 H(+) [RHEA:12733]

Sub-pathway: deamido-NAD(+) from nicotinate D-ribonucleotide
Step 1 of 1: nicotinate-nucleotide adenylyltransferase (EC 2.7.7.18); nicotinamide-nucleotide adenylyltransferase (EC 2.7.7.1). Genes: RSE6_10247 (A0A1E1MKW4)
  nicotinate beta-D-ribonucleotide + ATP + H(+) = deamido-NAD(+) + diphosphate [RHEA:22860]
  beta-nicotinamide D-ribonucleotide + ATP + H(+) = diphosphate + NAD(+) [RHEA:21360]

Sub-pathway: NAD(+) from deamido-NAD(+) (L-Gln route)
Step 1 of 1: NAD(+) synthase (glutamine-hydrolyzing) (EC 6.3.5.1). Genes: RSE6_05897 (A0A1E1M928)
  deamido-NAD(+) + L-glutamine + ATP + H2O = L-glutamate + AMP + diphosphate + NAD(+) + H(+) [RHEA:24384]
